Vesicle trafficking > endocytic trafficking > ESCRT-mediated sorting
Lupinus albus, MapMan bin assignment (PLAZA 5.0)

Identifier: 22.4.1
Parent bin: Vesicle trafficking > endocytic trafficking
Child terms with annotated genes: Vesicle trafficking > endocytic trafficking > ESCRT-mediated sorting > ESCRT-I complex (10); Vesicle trafficking > endocytic trafficking > ESCRT-mediated sorting > ESCRT-II complex (4); Vesicle trafficking > endocytic trafficking > ESCRT-mediated sorting > ESCRT-III complex (22); Vesicle trafficking > endocytic trafficking > ESCRT-mediated sorting > VPS4-VTA1 ESCRT-disassembly complex (6); Vesicle trafficking > endocytic trafficking > ESCRT-mediated sorting > ESCRT-regulatory factor (ISTL) (18)

Vesicle trafficking > endocytic trafficking > ESCRT-mediated sorting > ESCRT-I complex (10):
- Lalb_Chr01g0002191
- Lalb_Chr02g0155361
- Lalb_Chr03g0024731
- Lalb_Chr05g0218201
- Lalb_Chr09g0327391
- Lalb_Chr15g0090081
- Lalb_Chr16g0383421
- Lalb_Chr19g0138921
- Lalb_Chr19g0139471
- Lalb_Chr23g0265201

Vesicle trafficking > endocytic trafficking > ESCRT-mediated sorting > ESCRT-II complex (4):
Lalb_Chr03g0032361, Lalb_Chr06g0171921, Lalb_Chr16g0380971, Lalb_Chr19g0132531

Vesicle trafficking > endocytic trafficking > ESCRT-mediated sorting > ESCRT-III complex (22):
- Lalb_Chr01g0004551
- Lalb_Chr02g0150941
- Lalb_Chr02g0152621
- Lalb_Chr03g0027661
- Lalb_Chr03g0033451
- Lalb_Chr04g0259041
- Lalb_Chr05g0223491
- Lalb_Chr06g0169871
- Lalb_Chr07g0181061
- Lalb_Chr08g0232491
- Lalb_Chr08g0233171
- Lalb_Chr08g0238191
- Lalb_Chr09g0331691
- Lalb_Chr11g0068611
- Lalb_Chr14g0372911
- Lalb_Chr14g0375271
- Lalb_Chr16g0390961
- Lalb_Chr19g0131471
- Lalb_Chr21g0312811
- Lalb_Chr22g0349821
- Lalb_Chr24g0396251
- Lalb_Chr25g0289901

Vesicle trafficking > endocytic trafficking > ESCRT-mediated sorting > VPS4-VTA1 ESCRT-disassembly complex (6):
Lalb_Chr00c48g0412951 Lalb_Chr00c48g0413001 Lalb_Chr04g0248131 Lalb_Chr14g0374101 Lalb_Chr19g0136611 Lalb_Chr24g0395311

Vesicle trafficking > endocytic trafficking > ESCRT-mediated sorting > ESCRT-regulatory factor (ISTL) (18):
- Lalb_Chr04g0254791
- Lalb_Chr25g0279791
- Lalb_Chr01g0009901
- Lalb_Chr14g0371481
- Lalb_Chr02g0145921
- Lalb_Chr01g0009911
- Lalb_Chr03g0035781
- Lalb_Chr01g0006481
- Lalb_Chr24g0393911
- Lalb_Chr04g0257391
- Lalb_Chr09g0331171
- Lalb_Chr10g0099921
- Lalb_Chr22g0356491
- Lalb_Chr24g0395851
- Lalb_Chr03g0029291
- Lalb_Chr14g0373371
- Lalb_Chr22g0349791
- Lalb_Chr05g0229731
